Organism: Nocardioides daedukensis. Proteins placed by automatic annotation (unreviewed entries).

Other members. Genes: BJ980_002772 (A0A7Y9UU31)

Pathway: malonyl-CoA biosynthesis (lipid metabolism) in Nocardioides daedukensis.
